Pathway: Fluorobenzoate degradation - Edaphobacter sp. 12200R-103
KEGG pathway eda00364
Organism: Edaphobacter sp. 12200R-103 (Prokaryotes > Bacteria > Acidobacteriota > Edaphobacter)
Derived from the reference map by orthology, which does not show that the pathway is active here.
Class: Metabolism > Xenobiotics biodegradation and metabolism

## Reactions
- 5-Fluoromuconolactone => 2-Maleylacetate. 5-Fluoromuconolactone + H2O <=> 2-Maleylacetate + Hydrofluoric acid (R08120, EC 3.1.1.45). Catalysed by carboxymethylenebutenolidase: GWR55_11835.
- 4-Fluoromuconolactone => 2-Maleylacetate. 4-Fluoromuconolactone + H2O <=> 2-Maleylacetate + Hydrofluoric acid (R08121, EC 3.1.1.45). Catalysed by carboxymethylenebutenolidase: GWR55_11835.
